Photobacterium_phosphoreum_A38_bc82_testmultiplegenomes (TheMEMOLab/SalmonMicrobialGenomeAtlas_SMGA): Reactions with no subsystem (part 3 of 4)
Organism: Photobacterium phosphoreum
324 reactions and 310 genes.

reaction | equation | compartment | EC | gene rule | PMID
R_rxn08814: Lysophospholipase L1 2 acylglycerophosphoglycerol n C16 1 periplasm | H2O + 1-Acyl-sn-glycero-3-phosphoglycerol (n-C16:1) <=> H+ + Hexadecenoate (n-C16:1) + Glycerophosphoglycerol | cytosol | 3.1.1.5 | Photobacterium_phosphoreum_A38_bc82__testmultiplegenomes.RAST.CDS.3769 or Photobacterium_phosphoreum_A38_bc82__testmultiplegenomes.RAST.CDS.2527 | -
R_rxn08815: Lysophospholipase L1 2 acylglycerophosphoglycerol n C18 0 periplasm | H2O + 1-Acyl-sn-glycero-3-phosphoglycerol (n-C18:0) <=> H+ + Octadecanoate (n-C18:0) + Glycerophosphoglycerol | cytosol | 3.1.1.5 | Photobacterium_phosphoreum_A38_bc82__testmultiplegenomes.RAST.CDS.2527 or Photobacterium_phosphoreum_A38_bc82__testmultiplegenomes.RAST.CDS.3769 | -
R_rxn08816: Lysophospholipase L1 2 acylglycerophosphoglycerol n C18 1 periplasm | H2O + 1-Acyl-sn-glycero-3-phosphoglycerol (n-C18:1) <=> H+ + Octadecenoate (n-C18:1) + Glycerophosphoglycerol | cytosol | 3.1.1.5 | Photobacterium_phosphoreum_A38_bc82__testmultiplegenomes.RAST.CDS.2527 or Photobacterium_phosphoreum_A38_bc82__testmultiplegenomes.RAST.CDS.3769 | -
R_rxn08846: Lysophospholipase L2 2 acylglycerophosphoglycerol n C14 0 | H2O + 2-Acyl-sn-glycero-3-phosphoglycerol (n-C14:0) <=> H+ + Tetradecanoate (n-C14:0) + Glycerophosphoglycerol | cytosol | 3.1.1.5 | Photobacterium_phosphoreum_A38_bc82__testmultiplegenomes.RAST.CDS.2527 or Photobacterium_phosphoreum_A38_bc82__testmultiplegenomes.RAST.CDS.3769 | -
R_rxn08849: Lysophospholipase L2 2 acylglycerophosphoglycerol n C16 1 | H2O + 2-Acyl-sn-glycero-3-phosphoglycerol (n-C16:1) <=> H+ + Hexadecenoate (n-C16:1) + Glycerophosphoglycerol | cytosol | 3.1.1.5 | Photobacterium_phosphoreum_A38_bc82__testmultiplegenomes.RAST.CDS.2527 or Photobacterium_phosphoreum_A38_bc82__testmultiplegenomes.RAST.CDS.3769 | -
R_rxn08850: Lysophospholipase L2 2 acylglycerophosphoglycerol n C18 0 | H2O + 2-Acyl-sn-glycero-3-phosphoglycerol (n-C18:0) <=> H+ + Octadecanoate (n-C18:0) + Glycerophosphoglycerol | cytosol | 3.1.1.5 | Photobacterium_phosphoreum_A38_bc82__testmultiplegenomes.RAST.CDS.2527 or Photobacterium_phosphoreum_A38_bc82__testmultiplegenomes.RAST.CDS.3769 | -
R_rxn08851: Lysophospholipase L2 2 acylglycerophosphoglycerol n C18 1 | H2O + 2-Acyl-sn-glycero-3-phosphoglycerol (n-C18:1) <=> H+ + Octadecenoate (n-C18:1) + Glycerophosphoglycerol | cytosol | 3.1.1.5 | Photobacterium_phosphoreum_A38_bc82__testmultiplegenomes.RAST.CDS.3769 or Photobacterium_phosphoreum_A38_bc82__testmultiplegenomes.RAST.CDS.2527 | -
R_rxn07952: 2 acyl glycerophospho ethanolamine acyltransferase n C18 1 | ATP + Octadecenoate (n-C18:1) + 2-Acyl-sn-glycero-3-phosphoethanolamine (n-C18:1) => H+ + Diphosphate + AMP + Phosphatidylethanolamine (dioctadec-11-enoyl, n-C18:1) | cytosol | 2.3.1.40 | Photobacterium_phosphoreum_A38_bc82__testmultiplegenomes.RAST.CDS.3 or Photobacterium_phosphoreum_A38_bc82__testmultiplegenomes.RAST.CDS.3897 or Photobacterium_phosphoreum_A38_bc82__testmultiplegenomes.RAST.CDS.5 or Photobacterium_phosphoreum_A38_bc82__testmultiplegenomes.RAST.CDS.4 or Photobacterium_phosphoreum_A38_bc82__testmultiplegenomes.RAST.CDS.3898 | -
R_rxn07966: 2 acyl glycerophospho glycerol acyltransferase n C18 1 | ATP + Octadecenoate (n-C18:1) + 2-Acyl-sn-glycero-3-phosphoglycerol (n-C18:1) => H+ + Diphosphate + AMP + Phosphatidylglycerol (dioctadec-11-enoyl, n-C18:1) | cytosol | 2.3.1.40 | Photobacterium_phosphoreum_A38_bc82__testmultiplegenomes.RAST.CDS.5 or Photobacterium_phosphoreum_A38_bc82__testmultiplegenomes.RAST.CDS.3897 or Photobacterium_phosphoreum_A38_bc82__testmultiplegenomes.RAST.CDS.3 or Photobacterium_phosphoreum_A38_bc82__testmultiplegenomes.RAST.CDS.3898 or Photobacterium_phosphoreum_A38_bc82__testmultiplegenomes.RAST.CDS.4 | -
R_rxn08844: Lysophospholipase L2 2 acylglycerophosphoethanolamine n C18 1 | H2O + 2-Acyl-sn-glycero-3-phosphoethanolamine (n-C18:1) <=> H+ + Sn-Glycero-3-phosphoethanolamine + Octadecenoate (n-C18:1) | cytosol | 3.1.1.5 | Photobacterium_phosphoreum_A38_bc82__testmultiplegenomes.RAST.CDS.2527 or Photobacterium_phosphoreum_A38_bc82__testmultiplegenomes.RAST.CDS.3769 | -
R_rxn08804: Lysophospholipase L1 2 acylglycerophosphoethanolamine n C14 0 periplasm | H2O + 1-Acyl-sn-glycero-3-phosphoethanolamine (n-C14:0) <=> H+ + Sn-Glycero-3-phosphoethanolamine + Tetradecanoate (n-C14:0) | cytosol | 3.1.1.5 | Photobacterium_phosphoreum_A38_bc82__testmultiplegenomes.RAST.CDS.2527 or Photobacterium_phosphoreum_A38_bc82__testmultiplegenomes.RAST.CDS.3769 | -
R_rxn08805: Lysophospholipase L1 2 acylglycerophosphoethanolamine n C14 1 periplasm | H2O + 1-Acyl-sn-glycero-3-phosphoethanolamine (n-C14:1) <=> H+ + Sn-Glycero-3-phosphoethanolamine + Tetradecenoate (n-C14:1) | cytosol | 3.1.1.5 | Photobacterium_phosphoreum_A38_bc82__testmultiplegenomes.RAST.CDS.2527 or Photobacterium_phosphoreum_A38_bc82__testmultiplegenomes.RAST.CDS.3769 | -
R_rxn08806: Lysophospholipase L1 2 acylglycerophosphoethanolamine n C16 0 periplasm | H2O + 1-Acyl-sn-glycero-3-phosphoethanolamine (n-C16:0) <=> H+ + Hexadecanoate (n-C16:0) + Sn-Glycero-3-phosphoethanolamine | cytosol | 3.1.1.5 | Photobacterium_phosphoreum_A38_bc82__testmultiplegenomes.RAST.CDS.3769 or Photobacterium_phosphoreum_A38_bc82__testmultiplegenomes.RAST.CDS.2527 | -
R_rxn08807: Lysophospholipase L1 2 acylglycerophosphoethanolamine n C16 1 periplasm | H2O + 1-Acyl-sn-glycero-3-phosphoethanolamine (n-C16:1) <=> H+ + Sn-Glycero-3-phosphoethanolamine + Hexadecenoate (n-C16:1) | cytosol | 3.1.1.5 | Photobacterium_phosphoreum_A38_bc82__testmultiplegenomes.RAST.CDS.2527 or Photobacterium_phosphoreum_A38_bc82__testmultiplegenomes.RAST.CDS.3769 | -
R_rxn08839: Lysophospholipase L2 2 acylglycerophosphoethanolamine n C14 0 | H2O + 2-Acyl-sn-glycero-3-phosphoethanolamine (n-C14:0) <=> H+ + Sn-Glycero-3-phosphoethanolamine + Tetradecanoate (n-C14:0) | cytosol | 3.1.1.5 | Photobacterium_phosphoreum_A38_bc82__testmultiplegenomes.RAST.CDS.3769 or Photobacterium_phosphoreum_A38_bc82__testmultiplegenomes.RAST.CDS.2527 | -
R_rxn08841: Lysophospholipase L2 2 acylglycerophosphoethanolamine n C16 0 | H2O + 2-Acyl-sn-glycero-3-phosphoethanolamine (n-C16:0) <=> H+ + Hexadecanoate (n-C16:0) + Sn-Glycero-3-phosphoethanolamine | cytosol | 3.1.1.5 | Photobacterium_phosphoreum_A38_bc82__testmultiplegenomes.RAST.CDS.3769 or Photobacterium_phosphoreum_A38_bc82__testmultiplegenomes.RAST.CDS.2527 | -
R_rxn08842: Lysophospholipase L2 2 acylglycerophosphoethanolamine n C16 1 | H2O + 2-Acyl-sn-glycero-3-phosphoethanolamine (n-C16:1) <=> H+ + Sn-Glycero-3-phosphoethanolamine + Hexadecenoate (n-C16:1) | cytosol | 3.1.1.5 | Photobacterium_phosphoreum_A38_bc82__testmultiplegenomes.RAST.CDS.2527 or Photobacterium_phosphoreum_A38_bc82__testmultiplegenomes.RAST.CDS.3769 | -
R_rxn08843: Lysophospholipase L2 2 acylglycerophosphoethanolamine n C18 0 | H2O + 2-Acyl-sn-glycero-3-phosphoethanolamine (n-C18:0) <=> H+ + Sn-Glycero-3-phosphoethanolamine + Octadecanoate (n-C18:0) | cytosol | 3.1.1.5 | Photobacterium_phosphoreum_A38_bc82__testmultiplegenomes.RAST.CDS.3769 or Photobacterium_phosphoreum_A38_bc82__testmultiplegenomes.RAST.CDS.2527 | -
R_rxn07951: 2 acyl glycerophospho ethanolamine acyltransferase n C18 0 | ATP + Octadecanoate (n-C18:0) + 2-Acyl-sn-glycero-3-phosphoethanolamine (n-C18:0) => H+ + Diphosphate + AMP + Phosphatidylethanolamine (dioctadecanoyl, n-C18:0) | cytosol | 2.3.1.40 | Photobacterium_phosphoreum_A38_bc82__testmultiplegenomes.RAST.CDS.3 or Photobacterium_phosphoreum_A38_bc82__testmultiplegenomes.RAST.CDS.3897 or Photobacterium_phosphoreum_A38_bc82__testmultiplegenomes.RAST.CDS.5 or Photobacterium_phosphoreum_A38_bc82__testmultiplegenomes.RAST.CDS.3898 or Photobacterium_phosphoreum_A38_bc82__testmultiplegenomes.RAST.CDS.4 | -
R_rxn07965: 2 acyl glycerophospho glycerol acyltransferase n C18 0 | ATP + Octadecanoate (n-C18:0) + 2-Acyl-sn-glycero-3-phosphoglycerol (n-C18:0) => H+ + Diphosphate + AMP + Phosphatidylglycerol (dioctadecanoyl, n-C18:0) | cytosol | 2.3.1.40 | Photobacterium_phosphoreum_A38_bc82__testmultiplegenomes.RAST.CDS.4 or Photobacterium_phosphoreum_A38_bc82__testmultiplegenomes.RAST.CDS.3898 or Photobacterium_phosphoreum_A38_bc82__testmultiplegenomes.RAST.CDS.3 or Photobacterium_phosphoreum_A38_bc82__testmultiplegenomes.RAST.CDS.3897 or Photobacterium_phosphoreum_A38_bc82__testmultiplegenomes.RAST.CDS.5 | -
R_rxn10336: stearoyl cardiolipin synthase | 2 Phosphatidylglycerol (dioctadecanoyl, n-C18:0) => Glycerol + Cardiolipin (tetraoctadecanoyl, n-C18:0) | cytosol | - | unknown gene | -
R_rxn09128: Phospholipase A1 phosphatidate n C18 0 periplasm | H2O + 1,2-dioctadecanoyl-sn-glycerol 3-phosphate <=> H+ + Octadecanoate (n-C18:0) + 2-octadecanoyl-sn-glycerol 3-phosphate | cytosol | 3.1.1.32 | Photobacterium_phosphoreum_A38_bc82__testmultiplegenomes.RAST.CDS.3732 or Photobacterium_phosphoreum_A38_bc82__testmultiplegenomes.RAST.CDS.287 | -
R_rxn07964: 2 acyl glycerophospho glycerol acyltransferase n C16 1 | ATP + Hexadecenoate (n-C16:1) + 2-Acyl-sn-glycero-3-phosphoglycerol (n-C16:1) => H+ + Diphosphate + AMP + Phosphatidylglycerol (dihexadec-9-enoyl, n-C16:1) | cytosol | 2.3.1.40 | Photobacterium_phosphoreum_A38_bc82__testmultiplegenomes.RAST.CDS.3897 or Photobacterium_phosphoreum_A38_bc82__testmultiplegenomes.RAST.CDS.5 or Photobacterium_phosphoreum_A38_bc82__testmultiplegenomes.RAST.CDS.3 or Photobacterium_phosphoreum_A38_bc82__testmultiplegenomes.RAST.CDS.3898 or Photobacterium_phosphoreum_A38_bc82__testmultiplegenomes.RAST.CDS.4 | -
R_rxn09450: fatty acid CoA ligase hexadecenoate peroxisomal | ATP + Coenzyme A + Hexadecenoate (n-C16:1) => Diphosphate + AMP + Hexadecenoyl-CoA (n-C16:1CoA) | cytosol | - | Photobacterium_phosphoreum_A38_bc82__testmultiplegenomes.RAST.CDS.2048 or Photobacterium_phosphoreum_A38_bc82__testmultiplegenomes.RAST.CDS.1355 or Photobacterium_phosphoreum_A38_bc82__testmultiplegenomes.RAST.CDS.3592 | -
R_rxn07949: 2 acyl glycerophospho ethanolamine acyltransferase n C16 0 | ATP + Hexadecanoate (n-C16:0) + 2-Acyl-sn-glycero-3-phosphoethanolamine (n-C16:0) => H+ + Diphosphate + AMP + Phosphatidylethanolamine (dihexadecanoyl, n-C16:0) | cytosol | 2.3.1.40 | Photobacterium_phosphoreum_A38_bc82__testmultiplegenomes.RAST.CDS.3 or Photobacterium_phosphoreum_A38_bc82__testmultiplegenomes.RAST.CDS.3897 or Photobacterium_phosphoreum_A38_bc82__testmultiplegenomes.RAST.CDS.5 or Photobacterium_phosphoreum_A38_bc82__testmultiplegenomes.RAST.CDS.3898 or Photobacterium_phosphoreum_A38_bc82__testmultiplegenomes.RAST.CDS.4 | -
R_rxn08119: apolipoprotein N acyltransferase phosphatidylethanolamine periplasm | Phosphatidylethanolamine (dihexadecanoyl, n-C16:0) + alipp <=> H+ + 2-Acyl-sn-glycero-3-phosphoethanolamine (n-C16:0) + lipp | cytosol | - | Photobacterium_phosphoreum_A38_bc82__testmultiplegenomes.RAST.CDS.3194 or Photobacterium_phosphoreum_A38_bc82__testmultiplegenomes.RAST.CDS.3193 | -
R_rxn07948: 2 acyl glycerophospho ethanolamine acyltransferase n C14 1 | ATP + Tetradecenoate (n-C14:1) + 2-Acyl-sn-glycero-3-phosphoethanolamine (n-C14:1) => H+ + Diphosphate + AMP + Phosphatidylethanolamine (ditetradec-7-enoyl, n-C14:1) | cytosol | 2.3.1.40 | Photobacterium_phosphoreum_A38_bc82__testmultiplegenomes.RAST.CDS.4 or Photobacterium_phosphoreum_A38_bc82__testmultiplegenomes.RAST.CDS.3898 or Photobacterium_phosphoreum_A38_bc82__testmultiplegenomes.RAST.CDS.3897 or Photobacterium_phosphoreum_A38_bc82__testmultiplegenomes.RAST.CDS.5 or Photobacterium_phosphoreum_A38_bc82__testmultiplegenomes.RAST.CDS.3 | -
R_rxn09448: fatty acid CoA ligase octadecenoate | ATP + Coenzyme A + Octadecenoate (n-C18:1) => Diphosphate + AMP + Octadecenoyl-CoA (n-C18:1CoA) | cytosol | - | Photobacterium_phosphoreum_A38_bc82__testmultiplegenomes.RAST.CDS.3592 or Photobacterium_phosphoreum_A38_bc82__testmultiplegenomes.RAST.CDS.1355 or Photobacterium_phosphoreum_A38_bc82__testmultiplegenomes.RAST.CDS.2048 | -
R_rxn09112: Phosphatidylglycerol synthase n C16 1 | Glycerol 3-phosphate + CDP-1,2-dihexadec-9-enoylglycerol <=> CMP + Phosphatidylglycerophosphate (dihexadec-9-enoyl, n-C16:1) | cytosol | 2.7.8.5 | Photobacterium_phosphoreum_A38_bc82__testmultiplegenomes.RAST.CDS.380 | -
R_rxn09105: phosphatidylglycerol phosphate phosphatase periplasm n C16 1 | H2O + Phosphatidylglycerophosphate (dihexadec-9-enoyl, n-C16:1) => H+ + Phosphate + Phosphatidylglycerol (dihexadec-9-enoyl, n-C16:1) | cytosol | 3.1.3.27 | Photobacterium_phosphoreum_A38_bc82__testmultiplegenomes.RAST.CDS.1676 or Photobacterium_phosphoreum_A38_bc82__testmultiplegenomes.RAST.CDS.794 | -
R_rxn09113: Phosphatidylglycerol synthase n C18 0 | Glycerol 3-phosphate + CDP-1,2-dioctadecanoylglycerol <=> CMP + Phosphatidylglycerophosphate (dioctadecanoyl, n-C18:0) | cytosol | 2.7.8.5 | Photobacterium_phosphoreum_A38_bc82__testmultiplegenomes.RAST.CDS.380 | -
R_rxn09106: phosphatidylglycerol phosphate phosphatase periplasm n C18 0 | H2O + Phosphatidylglycerophosphate (dioctadecanoyl, n-C18:0) => H+ + Phosphate + Phosphatidylglycerol (dioctadecanoyl, n-C18:0) | cytosol | 3.1.3.27 | Photobacterium_phosphoreum_A38_bc82__testmultiplegenomes.RAST.CDS.1676 or Photobacterium_phosphoreum_A38_bc82__testmultiplegenomes.RAST.CDS.794 | -
R_rxn10202: glycerol 3 phosphate acyl coa acyltransferase 16 0 | H+ + Glycerol 3-phosphate + Palmitoyl-CoA (n-C16:0CoA) => Coenzyme A + 1-hexadecanoyl-sn-glycerol 3-phosphate | cytosol | 2.3.1.15 | Photobacterium_phosphoreum_A38_bc82__testmultiplegenomes.RAST.CDS.2557 or Photobacterium_phosphoreum_A38_bc82__testmultiplegenomes.RAST.CDS.2556 | -
R_rxn10203: myristoyl glycerol 3 phosphate O acyltransferase | Glycerol 3-phosphate + Tetradecanoyl-CoA (n-C14:0CoA) => Coenzyme A + 1-tetradecanoyl-sn-glycerol 3-phosphate | cytosol | 2.3.1.15 | Photobacterium_phosphoreum_A38_bc82__testmultiplegenomes.RAST.CDS.2557 or Photobacterium_phosphoreum_A38_bc82__testmultiplegenomes.RAST.CDS.2556 | -
R_rxn10259: isoheptadecanoyl CDPdiacylglycerol sn glycerol 3 phosphate 3 phosphatidyltransferase | Glycerol 3-phosphate + cdpdihpdecg <=> CMP + pgpi17 | cytosol | 2.7.8.5 | Photobacterium_phosphoreum_A38_bc82__testmultiplegenomes.RAST.CDS.380 | -
R_rxn10265: isoheptadecanoyl Phosphatidylglycerophosphate phosphohydrolase | H2O + pgpi17 => H+ + Phosphate + pgi17 | cytosol | 3.1.3.27 | Photobacterium_phosphoreum_A38_bc82__testmultiplegenomes.RAST.CDS.1676 or Photobacterium_phosphoreum_A38_bc82__testmultiplegenomes.RAST.CDS.794 | -
R_rxn10260: anteisoheptadecanoyl CDPdiacylglycerol sn glycerol 3 phosphate 3 phosphatidyltransferase | Glycerol 3-phosphate + cdpdaihpdecg <=> CMP + pgpai17 | cytosol | 2.7.8.5 | Photobacterium_phosphoreum_A38_bc82__testmultiplegenomes.RAST.CDS.380 | -
R_rxn10266: anteisoheptadecanoyl Phosphatidylglycerophosphate phosphohydrolase | H2O + pgpai17 => H+ + Phosphate + pgai17 | cytosol | 3.1.3.27 | Photobacterium_phosphoreum_A38_bc82__testmultiplegenomes.RAST.CDS.1676 or Photobacterium_phosphoreum_A38_bc82__testmultiplegenomes.RAST.CDS.794 | -
R_rxn10261: isotetradecanoyl CDPdiacylglycerol sn glycerol 3 phosphate 3 phosphatidyltransferase | Glycerol 3-phosphate + cdpditdecg <=> CMP + pgpi14 | cytosol | 2.7.8.5 | Photobacterium_phosphoreum_A38_bc82__testmultiplegenomes.RAST.CDS.380 | -
R_rxn10267: isotetradecanoyl Phosphatidylglycerophosphate phosphohydrolase | H2O + pgpi14 => H+ + Phosphate + pgi14 | cytosol | 3.1.3.27 | Photobacterium_phosphoreum_A38_bc82__testmultiplegenomes.RAST.CDS.1676 or Photobacterium_phosphoreum_A38_bc82__testmultiplegenomes.RAST.CDS.794 | -
R_rxn10262: isopentadecanoyl CDPdiacylglycerol sn glycerol 3 phosphate 3 phosphatidyltransferase | Glycerol 3-phosphate + cdpdipdecg <=> CMP + pgpi15 | cytosol | 2.7.8.5 | Photobacterium_phosphoreum_A38_bc82__testmultiplegenomes.RAST.CDS.380 | -
R_rxn10268: isopentadecanoyl Phosphatidylglycerophosphate phosphohydrolase | H2O + pgpi15 => H+ + Phosphate + pgi15 | cytosol | 3.1.3.27 | Photobacterium_phosphoreum_A38_bc82__testmultiplegenomes.RAST.CDS.1676 or Photobacterium_phosphoreum_A38_bc82__testmultiplegenomes.RAST.CDS.794 | -
R_rxn10263: anteisopentadecanoyl CDPdiacylglycerol sn glycerol 3 phosphate 3 phosphatidyltransferase | Glycerol 3-phosphate + cdpdaipdecg <=> CMP + pgpai15 | cytosol | 2.7.8.5 | Photobacterium_phosphoreum_A38_bc82__testmultiplegenomes.RAST.CDS.380 | -
R_rxn10269: anteisopentadecanoyl Phosphatidylglycerophosphate phosphohydrolase | H2O + pgpai15 => H+ + Phosphate + pgai15 | cytosol | 3.1.3.27 | Photobacterium_phosphoreum_A38_bc82__testmultiplegenomes.RAST.CDS.1676 or Photobacterium_phosphoreum_A38_bc82__testmultiplegenomes.RAST.CDS.794 | -
R_rxn10264: isohexadecanoyl CDPdiacylglycerol sn glycerol 3 phosphate 3 phosphatidyltransferase | Glycerol 3-phosphate + cdpdihdecg <=> CMP + pgpi16 | cytosol | 2.7.8.5 | Photobacterium_phosphoreum_A38_bc82__testmultiplegenomes.RAST.CDS.380 | -
R_rxn10270: isohexadecanoyl Phosphatidylglycerophosphate phosphohydrolase | H2O + pgpi16 => H+ + Phosphate + pgi16 | cytosol | 3.1.3.27 | Photobacterium_phosphoreum_A38_bc82__testmultiplegenomes.RAST.CDS.1676 or Photobacterium_phosphoreum_A38_bc82__testmultiplegenomes.RAST.CDS.794 | -
R_rxn09205: Phosphatidylserine syntase n C12 0 | L-Serine + CDP-1,2-didodecanoylglycerol => 2 H+ + CMP + Phosphatidylserine (didodecanoyl, n-C12:0) | cytosol | 2.7.8.8 | Photobacterium_phosphoreum_A38_bc82__testmultiplegenomes.RAST.CDS.2247 or Photobacterium_phosphoreum_A38_bc82__testmultiplegenomes.RAST.CDS.2248 | -
R_rxn09197: Phosphatidylserine decarboxylase n C12 0 | 2 H+ + Phosphatidylserine (didodecanoyl, n-C12:0) => CO2 + Phosphatidylethanolamine (didodecanoyl, n-C12:0) | cytosol | 4.1.1.65 | Photobacterium_phosphoreum_A38_bc82__testmultiplegenomes.RAST.CDS.892 or Photobacterium_phosphoreum_A38_bc82__testmultiplegenomes.RAST.CDS.2172 or Photobacterium_phosphoreum_A38_bc82__testmultiplegenomes.RAST.CDS.603 | -
R_rxn09206: Phosphatidylserine syntase n C14 0 | L-Serine + CDP-1,2-ditetradecanoylglycerol => 2 H+ + CMP + Phosphatidylserine (ditetradecanoyl, n-C14:0) | cytosol | 2.7.8.8 | Photobacterium_phosphoreum_A38_bc82__testmultiplegenomes.RAST.CDS.2247 or Photobacterium_phosphoreum_A38_bc82__testmultiplegenomes.RAST.CDS.2248 | -
R_rxn09198: Phosphatidylserine decarboxylase n C14 0 | 2 H+ + Phosphatidylserine (ditetradecanoyl, n-C14:0) => CO2 + Phosphatidylethanolamine (ditetradecanoyl, n-C14:0) | cytosol | 4.1.1.65 | Photobacterium_phosphoreum_A38_bc82__testmultiplegenomes.RAST.CDS.2172 or Photobacterium_phosphoreum_A38_bc82__testmultiplegenomes.RAST.CDS.603 or Photobacterium_phosphoreum_A38_bc82__testmultiplegenomes.RAST.CDS.892 | -
R_rxn09207: Phosphatidylserine syntase n C14 1 | L-Serine + CDP-1,2-ditetradec-7-enoylglycerol => 2 H+ + CMP + Phosphatidylserine (ditetradec-7-enoyl, n-C14:1) | cytosol | 2.7.8.8 | Photobacterium_phosphoreum_A38_bc82__testmultiplegenomes.RAST.CDS.2247 or Photobacterium_phosphoreum_A38_bc82__testmultiplegenomes.RAST.CDS.2248 | -
R_rxn09199: Phosphatidylserine decarboxylase n C14 1 | 2 H+ + Phosphatidylserine (ditetradec-7-enoyl, n-C14:1) => CO2 + Phosphatidylethanolamine (ditetradec-7-enoyl, n-C14:1) | cytosol | 4.1.1.65 | Photobacterium_phosphoreum_A38_bc82__testmultiplegenomes.RAST.CDS.2172 or Photobacterium_phosphoreum_A38_bc82__testmultiplegenomes.RAST.CDS.603 or Photobacterium_phosphoreum_A38_bc82__testmultiplegenomes.RAST.CDS.892 | -
R_rxn09208: Phosphatidylserine syntase n C16 0 | L-Serine + CDP-1,2-dihexadecanoylglycerol => 2 H+ + CMP + Phosphatidylserine (dihexadecanoyl, n-C16:0) | cytosol | 2.7.8.8 | Photobacterium_phosphoreum_A38_bc82__testmultiplegenomes.RAST.CDS.2247 or Photobacterium_phosphoreum_A38_bc82__testmultiplegenomes.RAST.CDS.2248 | -
R_rxn09200: Phosphatidylserine decarboxylase n C16 0 | 2 H+ + Phosphatidylserine (dihexadecanoyl, n-C16:0) => CO2 + Phosphatidylethanolamine (dihexadecanoyl, n-C16:0) | cytosol | 4.1.1.65 | Photobacterium_phosphoreum_A38_bc82__testmultiplegenomes.RAST.CDS.2172 or Photobacterium_phosphoreum_A38_bc82__testmultiplegenomes.RAST.CDS.603 or Photobacterium_phosphoreum_A38_bc82__testmultiplegenomes.RAST.CDS.892 | -
R_rxn09209: Phosphatidylserine syntase n C16 1 | L-Serine + CDP-1,2-dihexadec-9-enoylglycerol => 2 H+ + CMP + Phosphatidylserine (dihexadec-9-enoyl, n-C16:1) | cytosol | 2.7.8.8 | Photobacterium_phosphoreum_A38_bc82__testmultiplegenomes.RAST.CDS.2247 or Photobacterium_phosphoreum_A38_bc82__testmultiplegenomes.RAST.CDS.2248 | -
R_rxn09201: Phosphatidylserine decarboxylase n C16 1 | 2 H+ + Phosphatidylserine (dihexadec-9-enoyl, n-C16:1) => CO2 + Phosphatidylethanolamine (dihexadec-9enoyl, n-C16:1) | cytosol | 4.1.1.65 | Photobacterium_phosphoreum_A38_bc82__testmultiplegenomes.RAST.CDS.892 or Photobacterium_phosphoreum_A38_bc82__testmultiplegenomes.RAST.CDS.2172 or Photobacterium_phosphoreum_A38_bc82__testmultiplegenomes.RAST.CDS.603 | -
R_rxn09210: Phosphatidylserine syntase n C18 0 | L-Serine + CDP-1,2-dioctadecanoylglycerol => 2 H+ + CMP + Phosphatidylserine (dioctadecanoyl, n-C18:0) | cytosol | 2.7.8.8 | Photobacterium_phosphoreum_A38_bc82__testmultiplegenomes.RAST.CDS.2247 or Photobacterium_phosphoreum_A38_bc82__testmultiplegenomes.RAST.CDS.2248 | -
R_rxn09202: Phosphatidylserine decarboxylase n C18 0 | 2 H+ + Phosphatidylserine (dioctadecanoyl, n-C18:0) => CO2 + Phosphatidylethanolamine (dioctadecanoyl, n-C18:0) | cytosol | 4.1.1.65 | Photobacterium_phosphoreum_A38_bc82__testmultiplegenomes.RAST.CDS.603 or Photobacterium_phosphoreum_A38_bc82__testmultiplegenomes.RAST.CDS.2172 or Photobacterium_phosphoreum_A38_bc82__testmultiplegenomes.RAST.CDS.892 | -
R_rxn10226: isoheptadecanoyl CDPdiacylglycerol serine O phosphatidyltransferase | L-Serine + cdpdihpdecg => 2 H+ + CMP + psi17 | cytosol | 2.7.8.8 | Photobacterium_phosphoreum_A38_bc82__testmultiplegenomes.RAST.CDS.2247 or Photobacterium_phosphoreum_A38_bc82__testmultiplegenomes.RAST.CDS.2248 | -
R_rxn10232: isoheptadecanoyl phosphatidylserine decarboxylase | 2 H+ + psi17 => CO2 + pei17 | cytosol | 4.1.1.65 | Photobacterium_phosphoreum_A38_bc82__testmultiplegenomes.RAST.CDS.892 or Photobacterium_phosphoreum_A38_bc82__testmultiplegenomes.RAST.CDS.603 or Photobacterium_phosphoreum_A38_bc82__testmultiplegenomes.RAST.CDS.2172 | -
R_rxn10227: anteisoheptadecanoyl CDPdiacylglycerol serine O phosphatidyltransferase | L-Serine + cdpdaihpdecg => 2 H+ + CMP + psai17 | cytosol | 2.7.8.8 | Photobacterium_phosphoreum_A38_bc82__testmultiplegenomes.RAST.CDS.2247 or Photobacterium_phosphoreum_A38_bc82__testmultiplegenomes.RAST.CDS.2248 | -
R_rxn10233: anteisoheptadecanoyl phosphatidylserine decarboxylase | 2 H+ + psai17 => CO2 + peai17 | cytosol | 4.1.1.65 | Photobacterium_phosphoreum_A38_bc82__testmultiplegenomes.RAST.CDS.892 or Photobacterium_phosphoreum_A38_bc82__testmultiplegenomes.RAST.CDS.2172 or Photobacterium_phosphoreum_A38_bc82__testmultiplegenomes.RAST.CDS.603 | -
R_rxn10228: isotetradecanoyl CDPdiacylglycerol serine O phosphatidyltransferase | L-Serine + cdpditdecg => 2 H+ + CMP + psi14 | cytosol | 2.7.8.8 | Photobacterium_phosphoreum_A38_bc82__testmultiplegenomes.RAST.CDS.2248 or Photobacterium_phosphoreum_A38_bc82__testmultiplegenomes.RAST.CDS.2247 | -
R_rxn10234: isotetradecanoyl phosphatidylserine decarboxylase | 2 H+ + psi14 => CO2 + pei14 | cytosol | 4.1.1.65 | Photobacterium_phosphoreum_A38_bc82__testmultiplegenomes.RAST.CDS.2172 or Photobacterium_phosphoreum_A38_bc82__testmultiplegenomes.RAST.CDS.603 or Photobacterium_phosphoreum_A38_bc82__testmultiplegenomes.RAST.CDS.892 | -
R_rxn10229: isopentadecanoyl CDPdiacylglycerol serine O phosphatidyltransferase | L-Serine + cdpdipdecg => 2 H+ + CMP + psi15 | cytosol | 2.7.8.8 | Photobacterium_phosphoreum_A38_bc82__testmultiplegenomes.RAST.CDS.2248 or Photobacterium_phosphoreum_A38_bc82__testmultiplegenomes.RAST.CDS.2247 | -
R_rxn10235: isopentadecanoyl phosphatidylserine decarboxylase | 2 H+ + psi15 => CO2 + pei15 | cytosol | 4.1.1.65 | Photobacterium_phosphoreum_A38_bc82__testmultiplegenomes.RAST.CDS.892 or Photobacterium_phosphoreum_A38_bc82__testmultiplegenomes.RAST.CDS.603 or Photobacterium_phosphoreum_A38_bc82__testmultiplegenomes.RAST.CDS.2172 | -
R_rxn10230: anteisopentadecanoyl CDPdiacylglycerol serine O phosphatidyltransferase | L-Serine + cdpdaipdecg => 2 H+ + CMP + psai15 | cytosol | 2.7.8.8 | Photobacterium_phosphoreum_A38_bc82__testmultiplegenomes.RAST.CDS.2248 or Photobacterium_phosphoreum_A38_bc82__testmultiplegenomes.RAST.CDS.2247 | -
R_rxn10236: anteisopentadecanoyl phosphatidylserine decarboxylase | 2 H+ + psai15 => CO2 + peai15 | cytosol | 4.1.1.65 | Photobacterium_phosphoreum_A38_bc82__testmultiplegenomes.RAST.CDS.603 or Photobacterium_phosphoreum_A38_bc82__testmultiplegenomes.RAST.CDS.2172 or Photobacterium_phosphoreum_A38_bc82__testmultiplegenomes.RAST.CDS.892 | -
R_rxn10231: isohexadecanoyl CDPdiacylglycerol serine O phosphatidyltransferase | L-Serine + cdpdihdecg => 2 H+ + CMP + psi16 | cytosol | 2.7.8.8 | Photobacterium_phosphoreum_A38_bc82__testmultiplegenomes.RAST.CDS.2248 or Photobacterium_phosphoreum_A38_bc82__testmultiplegenomes.RAST.CDS.2247 | -
R_rxn10237: isohexadecanoyl phosphatidylserine decarboxylase | 2 H+ + psi16 => CO2 + pei16 | cytosol | 4.1.1.65 | Photobacterium_phosphoreum_A38_bc82__testmultiplegenomes.RAST.CDS.892 or Photobacterium_phosphoreum_A38_bc82__testmultiplegenomes.RAST.CDS.2172 or Photobacterium_phosphoreum_A38_bc82__testmultiplegenomes.RAST.CDS.603 | -
R_rxn08307: CDP diacylglycerol synthetase n C14 0 | CTP + 1,2-ditetradecanoyl-sn-glycerol 3-phosphate => H+ + Diphosphate + CDP-1,2-ditetradecanoylglycerol | cytosol | 2.7.7.41 | Photobacterium_phosphoreum_A38_bc82__testmultiplegenomes.RAST.CDS.3114 or Photobacterium_phosphoreum_A38_bc82__testmultiplegenomes.RAST.CDS.3113 | -
R_rxn08441: myristoyl CoA hydrolase | H2O + Tetradecanoyl-CoA (n-C14:0CoA) => H+ + Coenzyme A + Tetradecanoate (n-C14:0) | cytosol | 3.1.2.2 | Photobacterium_phosphoreum_A38_bc82__testmultiplegenomes.RAST.CDS.1483 | -
R_rxn05557: iron III dicitrate transport via ABC system | ATP [cytosol] + H2O [cytosol] + 2 Citrate [extracellular space] + Iron (Fe3+) [extracellular space] => H+ [cytosol] + ADP [cytosol] + Phosphate [cytosol] + Iron (Fe3+) [cytosol] + 2 Citrate [cytosol] | several | - | Photobacterium_phosphoreum_A38_bc82__testmultiplegenomes.RAST.CDS.3890 | -
R_rxn05734: aldehyde dehydrogenase glyoxylate NAD | H2O + Nicotinamide adenine dinucleotide + Glyoxylate <=> 2 H+ + Nicotinamide adenine dinucleotide - reduced + Oxalate | cytosol | - | Photobacterium_phosphoreum_A38_bc82__testmultiplegenomes.RAST.CDS.4118 | -
R_rxn05735: aldehyde dehydrogenase aminoacetaldehyde NAD | H2O + Nicotinamide adenine dinucleotide + Aminoacetaldehyde => 2 H+ + Nicotinamide adenine dinucleotide - reduced + Glycine | cytosol | - | Photobacterium_phosphoreum_A38_bc82__testmultiplegenomes.RAST.CDS.4118 | -
R_rxn05759: hydrogen ferredoxin oxidoreductase | 2 H+ + 2 Reduced ferredoxin <=> Hydrogen + 2 Oxidized ferredoxin | cytosol | 1.12.7.2, 1.12.99.- | Photobacterium_phosphoreum_A38_bc82__testmultiplegenomes.RAST.CDS.2366 or Photobacterium_phosphoreum_A38_bc82__testmultiplegenomes.RAST.CDS.2761 or (Photobacterium_phosphoreum_A38_bc82__testmultiplegenomes.RAST.CDS.1866 or Photobacterium_phosphoreum_A38_bc82__testmultiplegenomes.RAST.CDS.1865 or Photobacterium_phosphoreum_A38_bc82__testmultiplegenomes.RAST.CDS.1867) or Photobacterium_phosphoreum_A38_bc82__testmultiplegenomes.RAST.CDS.1868 or Photobacterium_phosphoreum_A38_bc82__testmultiplegenomes.RAST.CDS.456 | -
R_rxn05937: Ferredoxin NADP plus oxidoreductase | H+ + Nicotinamide adenine dinucleotide phosphate + Reduced ferredoxin => Nicotinamide adenine dinucleotide phosphate - reduced + Oxidized ferredoxin | cytosol | 1.18.1.2 | Photobacterium_phosphoreum_A38_bc82__testmultiplegenomes.RAST.CDS.2643 | -
R_rxn07976: 3 hydroxyacyl acyl carrier protein dehydratase n C12 1 | (R)-3-hydroxy-cis-dodec-5-enoyl-[acyl-carrier protein] <=> H2O + Trans-3-cis-5-dodecenoyl-[acyl-carrier protein] | cytosol | 4.2.1.61 | (Photobacterium_phosphoreum_A38_bc82__testmultiplegenomes.RAST.CDS.725 or Photobacterium_phosphoreum_A38_bc82__testmultiplegenomes.RAST.CDS.724) or Photobacterium_phosphoreum_A38_bc82__testmultiplegenomes.RAST.CDS.3121 | -
R_rxn07977: 3 hydroxyacyl acyl carrier protein dehydratase n C14 1 | (R)-3-hydroxy-cis-myristol-7-eoyl-[acyl-carrier protein] <=> H2O + Trans-3-cis-7-myristoleoyl-[acyl-carrier protein] | cytosol | 4.2.1.61 | Photobacterium_phosphoreum_A38_bc82__testmultiplegenomes.RAST.CDS.3121 or (Photobacterium_phosphoreum_A38_bc82__testmultiplegenomes.RAST.CDS.724 or Photobacterium_phosphoreum_A38_bc82__testmultiplegenomes.RAST.CDS.725) | -
R_rxn07978: 3 hydroxyacyl acyl carrier protein dehydratase n C16 1 | (R)-3-hydroxy-cis-palm-9-eoyl-[acyl-carrier protein] <=> H2O + Trans-3-cis-9-palmitoleoyl-[acyl-carrier protein] | cytosol | 4.2.1.61 | Photobacterium_phosphoreum_A38_bc82__testmultiplegenomes.RAST.CDS.724 or Photobacterium_phosphoreum_A38_bc82__testmultiplegenomes.RAST.CDS.725 | -
R_rxn07980: 3 hydroxyacyl acyl carrier protein dehydratase n C18 1 | (R)-3-hydroxy-cis-vacc-11-enoyl-[acyl-carrier protein] <=> H2O + Trans-3-cis-11-vacceoyl-[acyl-carrier protein] | cytosol | 4.2.1.61 | Photobacterium_phosphoreum_A38_bc82__testmultiplegenomes.RAST.CDS.724 or Photobacterium_phosphoreum_A38_bc82__testmultiplegenomes.RAST.CDS.725 | -
R_rxn07981: 3 hydroxyacyl acyl carrier protein dehydratase n C4 0 | (3R)-3-Hydroxyacyl-[acyl-carrier protein] <=> H2O + But-2-enoyl-[acyl-carrier protein] | cytosol | 4.2.1.58 | Photobacterium_phosphoreum_A38_bc82__testmultiplegenomes.RAST.CDS.725 or Photobacterium_phosphoreum_A38_bc82__testmultiplegenomes.RAST.CDS.724 | -
R_rxn08073: N Acetyl D glucosamineanhydrousN Acetylmuramyl tripeptide amidase periplasm | H2O + N-Acetyl-D-glucosamine(anhydrous)N-Acetylmuramyl-tripeptide <=> L-alanine-D-glutamate-meso-2,6-diaminoheptanedioate + N-Acetyl-D-glucosamine(anhydrous)N-Acetylmuramic acid | cytosol | - | Photobacterium_phosphoreum_A38_bc82__testmultiplegenomes.RAST.CDS.2876 or Photobacterium_phosphoreum_A38_bc82__testmultiplegenomes.RAST.CDS.2165 | -
R_rxn08123: anhydrous N Acetylmuramyl tripeptide amidase | H2O + 1,6-anhydrous-N-Acetylmuramyl-tripeptide <=> L-alanine-D-glutamate-meso-2,6-diaminoheptanedioate + 1,6-anhydrous-N-Acetylmuramate | cytosol | - | Photobacterium_phosphoreum_A38_bc82__testmultiplegenomes.RAST.CDS.2876 or Photobacterium_phosphoreum_A38_bc82__testmultiplegenomes.RAST.CDS.2165 | -
R_rxn08124: anhydrous N Acetylmuramyl tetrapeptide amidase | H2O + 1,6-anhydrous-N-Acetylmuramyl-tetrapeptide <=> 1,6-anhydrous-N-Acetylmuramate + L-alanine-D-glutamate-meso-2,6-diaminoheptanedioate-D-alanine | cytosol | - | Photobacterium_phosphoreum_A38_bc82__testmultiplegenomes.RAST.CDS.2876 or Photobacterium_phosphoreum_A38_bc82__testmultiplegenomes.RAST.CDS.2165 | -
R_rxn09360: UDP N acetylmuramate L alanyl gamma D glutamyl meso diaminopimelate D alanine ligase | ATP + UDP-N-acetylmuramate + L-alanine-D-glutamate-meso-2,6-diaminoheptanedioate-D-alanine => H+ + ADP + Phosphate + UDP-N-acetylmuramoyl-L-alanyl-D-gamma-glutamyl-meso-2,6-diaminopimelate-D-alanine | cytosol | - | Photobacterium_phosphoreum_A38_bc82__testmultiplegenomes.RAST.CDS.2097 | -
R_rxn08136: 1 6 anhydrous N Acetylmuramate kinase | ATP + H2O + 1,6-anhydrous-N-Acetylmuramate => ADP + N-acetylmuramate 6-phosphate | cytosol | - | Photobacterium_phosphoreum_A38_bc82__testmultiplegenomes.RAST.CDS.898 | -